EMBL GEMs Thermovibrio ammonificans HB 1: Glutamate metabolism
Organism: Thermovibrio ammonificans HB 1
3 reactions and 7 genes.
The model file names no subsystems; reactions are grouped by the subsystem or pathway that their identifiers have in BiGG, VMH, KEGG or MetaCyc, so a group may be only a fragment of its pathway.

- ATP + L-Glutamate + Ammonium -> ADP + L-Glutamine + H+ + Phosphate in the cytosol. Glutamine synthetase (EC 6.3.1.2), encoded by WP_013537387.1.
- 2-Oxoglutarate + L-Glutamine + H+ + Nicotinamide adenine dinucleotide - reduced -> 2 L-Glutamate + Nicotinamide adenine dinucleotide in the cytosol. Glutamate synthase  NADH2 (EC 1.4.1.14), encoded by WP_013537751.1 and WP_013537752.1 and WP_013537753.1 and WP_013537754.1 and WP_013537755.1.
- 2-Oxoglutarate + L-Glutamine + H+ + Nicotinamide adenine dinucleotide phosphate - reduced -> 2 L-Glutamate + Nicotinamide adenine dinucleotide phosphate in the cytosol. Glutamate synthase (NADPH) (EC 1.4.1.13), encoded by WP_013537751.1 and WP_013538092.1.

Genes: WP_013537387.1, WP_013537751.1, WP_013537752.1, WP_013537753.1, WP_013537754.1, WP_013537755.1, WP_013538092.1